Organism: Chitinophaga ginsengisegetis. Proteins placed by automatic annotation (unreviewed entries).

Sub-pathway: GMP from XMP (L-Gln route)
Step 1 of 1: GMP synthase (glutamine-hydrolyzing) (EC 6.3.5.2). Genes: guaA (SAMN05660461_2082, A0A1T5NM19)
  XMP + L-glutamine + ATP + H2O = GMP + L-glutamate + AMP + diphosphate + 2 H(+) [RHEA:11680]

Pathway: GMP biosynthesis (purine metabolism) in Chitinophaga ginsengisegetis.
